One subsystem of ecModel_batch_curated (Yeast-Species-GEMs, ec_Tetrapisispora_phaffii_GEM), a genome-scale metabolic model of Tetrapisispora phaffii: 211 reactions and 22 genes (part 1 of 2).

reaction | equation | compartment | EC | gene rule | PMID
myo-inositol-1-phosphate synthase | D-glucose 6-phosphate -> 1D-myo-inositol 1-phosphate | cytoplasm | 5.5.1.4 | G8BN91_TETPH | -
myo-inositol 1-phosphatase (arm) | 1D-myo-inositol 1-phosphate + H2O -> pmet_r_0757 | cytoplasm | - | G8BSJ1_TETPH or G8BTT3_TETPH | -
myo-inositol 1-phosphatase (No1) | pmet_r_0757 + 0.0005787 prot_G8BSJ1 -> myo-inositol + phosphate | cytoplasm | - | G8BSJ1_TETPH | -
myo-inositol 1-phosphatase (No2) | pmet_r_0757 + 0.0005787 prot_G8BTT3 -> myo-inositol + phosphate | cytoplasm | - | G8BTT3_TETPH | -
phosphatidylinositol 4-kinase (1-16:0, 2-16:1), nucleus | ATP + 1-phosphatidyl-1D-myo-inositol (1-16:0, 2-16:1) -> ADP + H+ + 1-phosphatidyl-1D-myo-inositol 4-phosphate (1-16:0, 2-16:1) | nucleus | 2.7.1.67 | G8BQ34_TETPH | -
PI 4-P 5-kinase (1-16:0, 2-16:1), nucleus | ATP + 1-phosphatidyl-1D-myo-inositol 4-phosphate (1-16:0, 2-16:1) -> ADP + H+ + 1-phosphatidyl-1D-myo-inositol 4,5-bisphosphate (1-16:0, 2-16:1) | nucleus | 2.7.1.68 | G8BZY3_TETPH | -
PI 4,5-P2 phospholipase C (1-16:0, 2-16:1), nucleus (No1) | H2O [nucleus] + 1-phosphatidyl-1D-myo-inositol 4,5-bisphosphate (1-16:0, 2-16:1) [nucleus] + 3.2023e-07 prot_G8BYA3 [cytoplasm] -> 1D-myo-inositol 1,4,5-trisphosphate [nucleus] + H+ [nucleus] + diglyceride (1-16:0, 2-16:1) [nucleus] | several | - | G8BYA3_TETPH | -
inositol-1,4,5-triphosphate 6-kinase, nucleus (No1) | 1D-myo-inositol 1,4,5-trisphosphate [nucleus] + ATP [nucleus] + H+ [nucleus] + 7.8468e-07 prot_G8BRM4 [cytoplasm] -> 1D-myo-inositol 1,4,5,6-tetrakisphosphate [nucleus] + ADP [nucleus] | several | - | G8BRM4_TETPH | -
inositol-1,4,5,6- tetrakisphosphate 3-kinase, nucleus (No1) | 1D-myo-inositol 1,4,5,6-tetrakisphosphate [nucleus] + ATP [nucleus] + H+ [nucleus] + 7.8468e-07 prot_G8BRM4 [cytoplasm] -> ADP [nucleus] + myo-inositol 1,3,4,5,6-pentakisphosphate [nucleus] | several | - | G8BRM4_TETPH | -
inositol-1,3,4,5,6-pentakisphosphate 2-kinase (No1) | ATP [nucleus] + H+ [nucleus] + myo-inositol 1,3,4,5,6-pentakisphosphate [nucleus] + 0.00037844 prot_G8BSL8 [cytoplasm] -> ADP [nucleus] + myo-inositol hexakisphosphate [nucleus] | several | - | G8BSL8_TETPH | -
inositol-1,4,5-trisphosphate 3-kinase, nucleus (No1) | 1D-myo-inositol 1,4,5-trisphosphate [nucleus] + ATP [nucleus] + H+ [nucleus] + 7.8468e-07 prot_G8BRM4 [cytoplasm] -> 1D-myo-inositol 1,3,4,5-tetrakisphosphate [nucleus] + ADP [nucleus] | several | - | G8BRM4_TETPH | -
inositol-1,3,4,5-triphosphate 6-kinase, nucleus (No1) | 1D-myo-inositol 1,3,4,5-tetrakisphosphate [nucleus] + ATP [nucleus] + H+ [nucleus] + 7.8468e-07 prot_G8BRM4 [cytoplasm] -> ADP [nucleus] + myo-inositol 1,3,4,5,6-pentakisphosphate [nucleus] | several | - | G8BRM4_TETPH | -
phosphatidylinositol 4-kinase (1-16:1, 2-16:1), nucleus | ATP + 1-phosphatidyl-1D-myo-inositol (1-16:1, 2-16:1) -> ADP + H+ + 1-phosphatidyl-1D-myo-inositol 4-phosphate (1-16:1, 2-16:1) | nucleus | 2.7.1.67 | G8BQ34_TETPH | -
PI 4-P 5-kinase (1-16:1, 2-16:1), nucleus | ATP + 1-phosphatidyl-1D-myo-inositol 4-phosphate (1-16:1, 2-16:1) -> ADP + H+ + 1-phosphatidyl-1D-myo-inositol 4,5-bisphosphate (1-16:1, 2-16:1) | nucleus | 2.7.1.68 | G8BZY3_TETPH | -
PI 4,5-P2 phospholipase C (1-16:1, 2-16:1), nucleus (No1) | H2O [nucleus] + 1-phosphatidyl-1D-myo-inositol 4,5-bisphosphate (1-16:1, 2-16:1) [nucleus] + 3.2023e-07 prot_G8BYA3 [cytoplasm] -> 1D-myo-inositol 1,4,5-trisphosphate [nucleus] + H+ [nucleus] + diglyceride (1-16:1, 2-16:1) [nucleus] | several | - | G8BYA3_TETPH | -
phosphatidylinositol 4-kinase (1-18:0, 2-16:1), nucleus | ATP + 1-phosphatidyl-1D-myo-inositol (1-18:0, 2-16:1) -> ADP + H+ + 1-phosphatidyl-1D-myo-inositol 4-phosphate (1-18:0, 2-16:1) | nucleus | 2.7.1.67 | G8BQ34_TETPH | -
PI 4-P 5-kinase (1-18:0, 2-16:1), nucleus | ATP + 1-phosphatidyl-1D-myo-inositol 4-phosphate (1-18:0, 2-16:1) -> ADP + H+ + 1-phosphatidyl-1D-myo-inositol 4,5-bisphosphate (1-18:0, 2-16:1) | nucleus | 2.7.1.68 | G8BZY3_TETPH | -
PI 4,5-P2 phospholipase C (1-18:0, 2-16:1), nucleus (No1) | H2O [nucleus] + 1-phosphatidyl-1D-myo-inositol 4,5-bisphosphate (1-18:0, 2-16:1) [nucleus] + 3.2023e-07 prot_G8BYA3 [cytoplasm] -> 1D-myo-inositol 1,4,5-trisphosphate [nucleus] + H+ [nucleus] + diglyceride (1-18:0, 2-16:1) [nucleus] | several | - | G8BYA3_TETPH | -
phosphatidylinositol 4-kinase (1-18:1, 2-16:1), nucleus | ATP + 1-phosphatidyl-1D-myo-inositol (1-18:1, 2-16:1) -> ADP + H+ + 1-phosphatidyl-1D-myo-inositol 4-phosphate (1-18:1, 2-16:1) | nucleus | 2.7.1.67 | G8BQ34_TETPH | -
PI 4-P 5-kinase (1-18:1, 2-16:1), nucleus | ATP + 1-phosphatidyl-1D-myo-inositol 4-phosphate (1-18:1, 2-16:1) -> ADP + H+ + 1-phosphatidyl-1D-myo-inositol 4,5-bisphosphate (1-18:1, 2-16:1) | nucleus | 2.7.1.68 | G8BZY3_TETPH | -
PI 4,5-P2 phospholipase C (1-18:1, 2-16:1), nucleus (No1) | H2O [nucleus] + 1-phosphatidyl-1D-myo-inositol 4,5-bisphosphate (1-18:1, 2-16:1) [nucleus] + 3.2023e-07 prot_G8BYA3 [cytoplasm] -> 1D-myo-inositol 1,4,5-trisphosphate [nucleus] + H+ [nucleus] + diglyceride (1-18:1, 2-16:1) [nucleus] | several | - | G8BYA3_TETPH | -
phosphatidylinositol 4-kinase (1-16:0, 2-18:1), nucleus | ATP + 1-phosphatidyl-1D-myo-inositol (1-16:0, 2-18:1) -> ADP + H+ + 1-phosphatidyl-1D-myo-inositol 4-phosphate (1-16:0, 2-18:1) | nucleus | 2.7.1.67 | G8BQ34_TETPH | -
PI 4-P 5-kinase (1-16:0, 2-18:1), nucleus | ATP + 1-phosphatidyl-1D-myo-inositol 4-phosphate (1-16:0, 2-18:1) -> ADP + H+ + 1-phosphatidyl-1D-myo-inositol 4,5-bisphosphate (1-16:0, 2-18:1) | nucleus | 2.7.1.68 | G8BZY3_TETPH | -
PI 4,5-P2 phospholipase C (1-16:0, 2-18:1), nucleus (No1) | H2O [nucleus] + 1-phosphatidyl-1D-myo-inositol 4,5-bisphosphate (1-16:0, 2-18:1) [nucleus] + 3.2023e-07 prot_G8BYA3 [cytoplasm] -> 1D-myo-inositol 1,4,5-trisphosphate [nucleus] + H+ [nucleus] + diglyceride (1-16:0, 2-18:1) [nucleus] | several | - | G8BYA3_TETPH | -
phosphatidylinositol 4-kinase (1-16:1, 2-18:1), nucleus | ATP + 1-phosphatidyl-1D-myo-inositol (1-16:1, 2-18:1) -> ADP + H+ + 1-phosphatidyl-1D-myo-inositol 4-phosphate (1-16:1, 2-18:1) | nucleus | 2.7.1.67 | G8BQ34_TETPH | -
PI 4-P 5-kinase (1-16:1, 2-18:1), nucleus | ATP + 1-phosphatidyl-1D-myo-inositol 4-phosphate (1-16:1, 2-18:1) -> ADP + H+ + 1-phosphatidyl-1D-myo-inositol 4,5-bisphosphate (1-16:1, 2-18:1) | nucleus | 2.7.1.68 | G8BZY3_TETPH | -
PI 4,5-P2 phospholipase C (1-16:1, 2-18:1), nucleus (No1) | H2O [nucleus] + 1-phosphatidyl-1D-myo-inositol 4,5-bisphosphate (1-16:1, 2-18:1) [nucleus] + 3.2023e-07 prot_G8BYA3 [cytoplasm] -> 1D-myo-inositol 1,4,5-trisphosphate [nucleus] + H+ [nucleus] + diglyceride (1-16:1, 2-18:1) [nucleus] | several | - | G8BYA3_TETPH | -
phosphatidylinositol 4-kinase (1-18:0, 2-18:1), nucleus | ATP + 1-phosphatidyl-1D-myo-inositol (1-18:0, 2-18:1) -> ADP + H+ + 1-phosphatidyl-1D-myo-inositol 4-phosphate (1-18:0, 2-18:1) | nucleus | 2.7.1.67 | G8BQ34_TETPH | -
PI 4-P 5-kinase (1-18:0, 2-18:1), nucleus | ATP + 1-phosphatidyl-1D-myo-inositol 4-phosphate (1-18:0, 2-18:1) -> ADP + H+ + 1-phosphatidyl-1D-myo-inositol 4,5-bisphosphate (1-18:0, 2-18:1) | nucleus | 2.7.1.68 | G8BZY3_TETPH | -
PI 4,5-P2 phospholipase C (1-18:0, 2-18:1), nucleus (No1) | H2O [nucleus] + 1-phosphatidyl-1D-myo-inositol 4,5-bisphosphate (1-18:0, 2-18:1) [nucleus] + 3.2023e-07 prot_G8BYA3 [cytoplasm] -> 1D-myo-inositol 1,4,5-trisphosphate [nucleus] + H+ [nucleus] + diglyceride (1-18:0, 2-18:1) [nucleus] | several | - | G8BYA3_TETPH | -
phosphatidylinositol 4-kinase (1-18:1, 2-18:1), nucleus | ATP + 1-phosphatidyl-1D-myo-inositol (1-18:1, 2-18:1) -> ADP + H+ + 1-phosphatidyl-1D-myo-inositol 4-phosphate (1-18:1, 2-18:1) | nucleus | 2.7.1.67 | G8BQ34_TETPH | -
PI 4-P 5-kinase (1-18:1, 2-18:1), nucleus | ATP + 1-phosphatidyl-1D-myo-inositol 4-phosphate (1-18:1, 2-18:1) -> ADP + H+ + 1-phosphatidyl-1D-myo-inositol 4,5-bisphosphate (1-18:1, 2-18:1) | nucleus | 2.7.1.68 | G8BZY3_TETPH | -
PI 4,5-P2 phospholipase C (1-18:1, 2-18:1), nucleus (No1) | H2O [nucleus] + 1-phosphatidyl-1D-myo-inositol 4,5-bisphosphate (1-18:1, 2-18:1) [nucleus] + 3.2023e-07 prot_G8BYA3 [cytoplasm] -> 1D-myo-inositol 1,4,5-trisphosphate [nucleus] + H+ [nucleus] + diglyceride (1-18:1, 2-18:1) [nucleus] | several | - | G8BYA3_TETPH | -
PI 3-P phosphatase (1-16:0, 2-16:1), ER membrane | H2O + 1-phosphatidyl-1D-myo-inositol 3-phosphate (1-16:0, 2-16:1) -> phosphate + 1-phosphatidyl-1D-myo-inositol (1-16:0, 2-16:1) | endoplasmic reticulum membrane | 3.1.3.- | G8BUQ8_TETPH | -
PI 3-P phosphatase (1-16:1, 2-16:1), ER membrane | H2O + 1-phosphatidyl-1D-myo-inositol 3-phosphate (1-16:1, 2-16:1) -> phosphate + 1-phosphatidyl-1D-myo-inositol (1-16:1, 2-16:1) | endoplasmic reticulum membrane | 3.1.3.- | G8BUQ8_TETPH | -
PI 3-P phosphatase (1-18:0, 2-16:1), ER membrane | H2O + 1-phosphatidyl-1D-myo-inositol 3-phosphate (1-18:0, 2-16:1) -> phosphate + 1-phosphatidyl-1D-myo-inositol (1-18:0, 2-16:1) | endoplasmic reticulum membrane | 3.1.3.- | G8BUQ8_TETPH | -
PI 3-P phosphatase (1-18:1, 2-16:1), ER membrane | H2O + 1-phosphatidyl-1D-myo-inositol 3-phosphate (1-18:1, 2-16:1) -> phosphate + 1-phosphatidyl-1D-myo-inositol (1-18:1, 2-16:1) | endoplasmic reticulum membrane | 3.1.3.- | G8BUQ8_TETPH | -
PI 3-P phosphatase (1-16:0, 2-18:1), ER membrane | H2O + 1-phosphatidyl-1D-myo-inositol 3-phosphate (1-16:0, 2-18:1) -> phosphate + 1-phosphatidyl-1D-myo-inositol (1-16:0, 2-18:1) | endoplasmic reticulum membrane | 3.1.3.- | G8BUQ8_TETPH | -
PI 3-P phosphatase (1-16:1, 2-18:1), ER membrane | H2O + 1-phosphatidyl-1D-myo-inositol 3-phosphate (1-16:1, 2-18:1) -> phosphate + 1-phosphatidyl-1D-myo-inositol (1-16:1, 2-18:1) | endoplasmic reticulum membrane | 3.1.3.- | G8BUQ8_TETPH | -
PI 3-P phosphatase (1-18:0, 2-18:1), ER membrane | H2O + 1-phosphatidyl-1D-myo-inositol 3-phosphate (1-18:0, 2-18:1) -> phosphate + 1-phosphatidyl-1D-myo-inositol (1-18:0, 2-18:1) | endoplasmic reticulum membrane | 3.1.3.- | G8BUQ8_TETPH | -
PI 3-P phosphatase (1-18:1, 2-18:1), ER membrane | H2O + 1-phosphatidyl-1D-myo-inositol 3-phosphate (1-18:1, 2-18:1) -> phosphate + 1-phosphatidyl-1D-myo-inositol (1-18:1, 2-18:1) | endoplasmic reticulum membrane | 3.1.3.- | G8BUQ8_TETPH | -
PI 3-P phosphatase (1-16:0, 2-16:1), Golgi membrane | H2O + 1-phosphatidyl-1D-myo-inositol 3-phosphate (1-16:0, 2-16:1) -> phosphate + 1-phosphatidyl-1D-myo-inositol (1-16:0, 2-16:1) | Golgi membrane | 3.1.3.- | G8BUQ8_TETPH | -
phosphatidylinositol 4-kinase (1-16:0, 2-16:1), Golgi membrane | 1-phosphatidyl-1D-myo-inositol (1-16:0, 2-16:1) + ATP -> H+ + ADP + 1-phosphatidyl-1D-myo-inositol 4-phosphate (1-16:0, 2-16:1) | Golgi membrane | 2.7.1.67 | G8BTN5_TETPH and G8BQ34_TETPH | -
PI 4-P phosphatase (1-16:0, 2-16:1), Golgi membrane | H2O + 1-phosphatidyl-1D-myo-inositol 4-phosphate (1-16:0, 2-16:1) -> phosphate + 1-phosphatidyl-1D-myo-inositol (1-16:0, 2-16:1) | Golgi membrane | 3.1.3.- | G8BUQ8_TETPH | -
PI 3-P phosphatase (1-16:1, 2-16:1), Golgi membrane | H2O + 1-phosphatidyl-1D-myo-inositol 3-phosphate (1-16:1, 2-16:1) -> phosphate + 1-phosphatidyl-1D-myo-inositol (1-16:1, 2-16:1) | Golgi membrane | 3.1.3.- | G8BUQ8_TETPH | -
phosphatidylinositol 4-kinase (1-16:1, 2-16:1), Golgi membrane | ATP + 1-phosphatidyl-1D-myo-inositol (1-16:1, 2-16:1) -> H+ + ADP + 1-phosphatidyl-1D-myo-inositol 4-phosphate (1-16:1, 2-16:1) | Golgi membrane | 2.7.1.67 | G8BTN5_TETPH and G8BQ34_TETPH | -
PI 4-P phosphatase (1-16:1, 2-16:1), Golgi membrane | H2O + 1-phosphatidyl-1D-myo-inositol 4-phosphate (1-16:1, 2-16:1) -> phosphate + 1-phosphatidyl-1D-myo-inositol (1-16:1, 2-16:1) | Golgi membrane | 3.1.3.- | G8BUQ8_TETPH | -
PI 3-P phosphatase (1-18:0, 2-16:1), Golgi membrane | H2O + 1-phosphatidyl-1D-myo-inositol 3-phosphate (1-18:0, 2-16:1) -> phosphate + 1-phosphatidyl-1D-myo-inositol (1-18:0, 2-16:1) | Golgi membrane | 3.1.3.- | G8BUQ8_TETPH | -
phosphatidylinositol 4-kinase (1-18:0, 2-16:1), Golgi membrane | ATP + 1-phosphatidyl-1D-myo-inositol (1-18:0, 2-16:1) -> H+ + ADP + 1-phosphatidyl-1D-myo-inositol 4-phosphate (1-18:0, 2-16:1) | Golgi membrane | 2.7.1.67 | G8BTN5_TETPH and G8BQ34_TETPH | -
PI 4-P phosphatase (1-18:0, 2-16:1), Golgi membrane | H2O + 1-phosphatidyl-1D-myo-inositol 4-phosphate (1-18:0, 2-16:1) -> phosphate + 1-phosphatidyl-1D-myo-inositol (1-18:0, 2-16:1) | Golgi membrane | 3.1.3.- | G8BUQ8_TETPH | -
PI 3-P phosphatase (1-18:1, 2-16:1), Golgi membrane | H2O + 1-phosphatidyl-1D-myo-inositol 3-phosphate (1-18:1, 2-16:1) -> phosphate + 1-phosphatidyl-1D-myo-inositol (1-18:1, 2-16:1) | Golgi membrane | 3.1.3.- | G8BUQ8_TETPH | -
phosphatidylinositol 4-kinase (1-18:1, 2-16:1), Golgi membrane | ATP + 1-phosphatidyl-1D-myo-inositol (1-18:1, 2-16:1) -> H+ + ADP + 1-phosphatidyl-1D-myo-inositol 4-phosphate (1-18:1, 2-16:1) | Golgi membrane | 2.7.1.67 | G8BTN5_TETPH and G8BQ34_TETPH | -
PI 4-P phosphatase (1-18:1, 2-16:1), Golgi membrane | H2O + 1-phosphatidyl-1D-myo-inositol 4-phosphate (1-18:1, 2-16:1) -> phosphate + 1-phosphatidyl-1D-myo-inositol (1-18:1, 2-16:1) | Golgi membrane | 3.1.3.- | G8BUQ8_TETPH | -
PI 3-P phosphatase (1-16:0, 2-18:1), Golgi membrane | H2O + 1-phosphatidyl-1D-myo-inositol 3-phosphate (1-16:0, 2-18:1) -> phosphate + 1-phosphatidyl-1D-myo-inositol (1-16:0, 2-18:1) | Golgi membrane | 3.1.3.- | G8BUQ8_TETPH | -
phosphatidylinositol 4-kinase (1-16:0, 2-18:1), Golgi membrane | ATP + 1-phosphatidyl-1D-myo-inositol (1-16:0, 2-18:1) -> H+ + ADP + 1-phosphatidyl-1D-myo-inositol 4-phosphate (1-16:0, 2-18:1) | Golgi membrane | 2.7.1.67 | G8BTN5_TETPH and G8BQ34_TETPH | -
PI 4-P phosphatase (1-16:0, 2-18:1), Golgi membrane | H2O + 1-phosphatidyl-1D-myo-inositol 4-phosphate (1-16:0, 2-18:1) -> phosphate + 1-phosphatidyl-1D-myo-inositol (1-16:0, 2-18:1) | Golgi membrane | 3.1.3.- | G8BUQ8_TETPH | -
PI 3-P phosphatase (1-16:1, 2-18:1), Golgi membrane | H2O + 1-phosphatidyl-1D-myo-inositol 3-phosphate (1-16:1, 2-18:1) -> phosphate + 1-phosphatidyl-1D-myo-inositol (1-16:1, 2-18:1) | Golgi membrane | 3.1.3.- | G8BUQ8_TETPH | -
phosphatidylinositol 4-kinase (1-16:1, 2-18:1), Golgi membrane | ATP + 1-phosphatidyl-1D-myo-inositol (1-16:1, 2-18:1) -> H+ + ADP + 1-phosphatidyl-1D-myo-inositol 4-phosphate (1-16:1, 2-18:1) | Golgi membrane | 2.7.1.67 | G8BTN5_TETPH and G8BQ34_TETPH | -
PI 4-P phosphatase (1-16:1, 2-18:1), Golgi membrane | H2O + 1-phosphatidyl-1D-myo-inositol 4-phosphate (1-16:1, 2-18:1) -> phosphate + 1-phosphatidyl-1D-myo-inositol (1-16:1, 2-18:1) | Golgi membrane | 3.1.3.- | G8BUQ8_TETPH | -
PI 3-P phosphatase (1-18:0, 2-18:1), Golgi membrane | H2O + 1-phosphatidyl-1D-myo-inositol 3-phosphate (1-18:0, 2-18:1) -> phosphate + 1-phosphatidyl-1D-myo-inositol (1-18:0, 2-18:1) | Golgi membrane | 3.1.3.- | G8BUQ8_TETPH | -
phosphatidylinositol 4-kinase (1-18:0, 2-18:1), Golgi membrane | ATP + 1-phosphatidyl-1D-myo-inositol (1-18:0, 2-18:1) -> H+ + ADP + 1-phosphatidyl-1D-myo-inositol 4-phosphate (1-18:0, 2-18:1) | Golgi membrane | 2.7.1.67 | G8BTN5_TETPH and G8BQ34_TETPH | -
PI 4-P phosphatase (1-18:0, 2-18:1), Golgi membrane | H2O + 1-phosphatidyl-1D-myo-inositol 4-phosphate (1-18:0, 2-18:1) -> phosphate + 1-phosphatidyl-1D-myo-inositol (1-18:0, 2-18:1) | Golgi membrane | 3.1.3.- | G8BUQ8_TETPH | -
PI 3-P phosphatase (1-18:1, 2-18:1), Golgi membrane | H2O + 1-phosphatidyl-1D-myo-inositol 3-phosphate (1-18:1, 2-18:1) -> phosphate + 1-phosphatidyl-1D-myo-inositol (1-18:1, 2-18:1) | Golgi membrane | 3.1.3.- | G8BUQ8_TETPH | -
phosphatidylinositol 4-kinase (1-18:1, 2-18:1), Golgi membrane | ATP + 1-phosphatidyl-1D-myo-inositol (1-18:1, 2-18:1) -> H+ + ADP + 1-phosphatidyl-1D-myo-inositol 4-phosphate (1-18:1, 2-18:1) | Golgi membrane | 2.7.1.67 | G8BTN5_TETPH and G8BQ34_TETPH | -
PI 4-P phosphatase (1-18:1, 2-18:1), Golgi membrane | H2O + 1-phosphatidyl-1D-myo-inositol 4-phosphate (1-18:1, 2-18:1) -> phosphate + 1-phosphatidyl-1D-myo-inositol (1-18:1, 2-18:1) | Golgi membrane | 3.1.3.- | G8BUQ8_TETPH | -
PI 3,5-P2 phosphatase (1-16:0, 2-16:1), cell envelope | H2O + 1-phosphatidyl-1D-myo-inositol 3,5-bisphosphate (1-16:0, 2-16:1) -> 1-phosphatidyl-1D-myo-inositol 3-phosphate (1-16:0, 2-16:1) + phosphate | cell envelope | 3.1.3.-, 3.1.3.36 | G8BPN7_TETPH or G8BV77_TETPH or G8BZV2_TETPH | -
PI 3-P phosphatase (1-16:0, 2-16:1), cell envelope | H2O + 1-phosphatidyl-1D-myo-inositol 3-phosphate (1-16:0, 2-16:1) -> 1-phosphatidyl-1D-myo-inositol (1-16:0, 2-16:1) + phosphate | cell envelope | 3.1.3.-, 3.1.3.36 | G8BPN7_TETPH or G8BV77_TETPH or G8BZV2_TETPH | -
phosphatidylinositol 4-kinase (1-16:0, 2-16:1), cell envelope | ATP + 1-phosphatidyl-1D-myo-inositol (1-16:0, 2-16:1) -> H+ + ADP + 1-phosphatidyl-1D-myo-inositol 4-phosphate (1-16:0, 2-16:1) | cell envelope | 2.7.1.67 | G8BUU5_TETPH | -
PI 4-P 5-kinase (1-16:0, 2-16:1), cell envelope | ATP + 1-phosphatidyl-1D-myo-inositol 4-phosphate (1-16:0, 2-16:1) -> H+ + ADP + 1-phosphatidyl-1D-myo-inositol 4,5-bisphosphate (1-16:0, 2-16:1) | cell envelope | 2.7.1.68 | G8BZY3_TETPH | -
PI 4,5-P2 phosphatase (1-16:0, 2-16:1), cell envelope | 1-phosphatidyl-1D-myo-inositol 4,5-bisphosphate (1-16:0, 2-16:1) + H2O -> 1-phosphatidyl-1D-myo-inositol 4-phosphate (1-16:0, 2-16:1) + phosphate | cell envelope | 3.1.3.-, 3.1.3.36 | G8BPN7_TETPH or G8BV77_TETPH or G8BZV2_TETPH | -
PI 4-P phosphatase (1-16:0, 2-16:1), cell envelope | 1-phosphatidyl-1D-myo-inositol 4-phosphate (1-16:0, 2-16:1) + H2O -> 1-phosphatidyl-1D-myo-inositol (1-16:0, 2-16:1) + phosphate | cell envelope | 3.1.3.-, 3.1.3.36 | G8BPN7_TETPH or G8BV77_TETPH or G8BZV2_TETPH | -
PI 3,5-P2 phosphatase (1-16:1, 2-16:1), cell envelope | H2O + 1-phosphatidyl-1D-myo-inositol 3,5-bisphosphate (1-16:1, 2-16:1) -> phosphate + 1-phosphatidyl-1D-myo-inositol 3-phosphate (1-16:1, 2-16:1) | cell envelope | 3.1.3.-, 3.1.3.36 | G8BPN7_TETPH or G8BV77_TETPH or G8BZV2_TETPH | -
PI 3-P phosphatase (1-16:1, 2-16:1), cell envelope | H2O + 1-phosphatidyl-1D-myo-inositol 3-phosphate (1-16:1, 2-16:1) -> 1-phosphatidyl-1D-myo-inositol (1-16:1, 2-16:1) + phosphate | cell envelope | 3.1.3.-, 3.1.3.36 | G8BPN7_TETPH or G8BV77_TETPH or G8BZV2_TETPH | -
phosphatidylinositol 4-kinase (1-16:1, 2-16:1), cell envelope | ATP + 1-phosphatidyl-1D-myo-inositol (1-16:1, 2-16:1) -> H+ + ADP + 1-phosphatidyl-1D-myo-inositol 4-phosphate (1-16:1, 2-16:1) | cell envelope | 2.7.1.67 | G8BUU5_TETPH | -
PI 4-P 5-kinase (1-16:1, 2-16:1), cell envelope | ATP + 1-phosphatidyl-1D-myo-inositol 4-phosphate (1-16:1, 2-16:1) -> H+ + ADP + 1-phosphatidyl-1D-myo-inositol 4,5-bisphosphate (1-16:1, 2-16:1) | cell envelope | 2.7.1.68 | G8BZY3_TETPH | -
PI 4,5-P2 phosphatase (1-16:1, 2-16:1), cell envelope | 1-phosphatidyl-1D-myo-inositol 4,5-bisphosphate (1-16:1, 2-16:1) + H2O -> 1-phosphatidyl-1D-myo-inositol 4-phosphate (1-16:1, 2-16:1) + phosphate | cell envelope | 3.1.3.-, 3.1.3.36 | G8BPN7_TETPH or G8BV77_TETPH or G8BZV2_TETPH | -
PI 4-P phosphatase (1-16:1, 2-16:1), cell envelope | 1-phosphatidyl-1D-myo-inositol 4-phosphate (1-16:1, 2-16:1) + H2O -> 1-phosphatidyl-1D-myo-inositol (1-16:1, 2-16:1) + phosphate | cell envelope | 3.1.3.-, 3.1.3.36 | G8BPN7_TETPH or G8BV77_TETPH or G8BZV2_TETPH | -
PI 3,5-P2 phosphatase (1-18:0, 2-16:1), cell envelope | H2O + 1-phosphatidyl-1D-myo-inositol 3,5-bisphosphate (1-18:0, 2-16:1) -> phosphate + 1-phosphatidyl-1D-myo-inositol 3-phosphate (1-18:0, 2-16:1) | cell envelope | 3.1.3.-, 3.1.3.36 | G8BPN7_TETPH or G8BV77_TETPH or G8BZV2_TETPH | -
PI 3-P phosphatase (1-18:0, 2-16:1), cell envelope | H2O + 1-phosphatidyl-1D-myo-inositol 3-phosphate (1-18:0, 2-16:1) -> 1-phosphatidyl-1D-myo-inositol (1-18:0, 2-16:1) + phosphate | cell envelope | 3.1.3.-, 3.1.3.36 | G8BPN7_TETPH or G8BV77_TETPH or G8BZV2_TETPH | -
phosphatidylinositol 4-kinase (1-18:0, 2-16:1), cell envelope | ATP + 1-phosphatidyl-1D-myo-inositol (1-18:0, 2-16:1) -> H+ + ADP + 1-phosphatidyl-1D-myo-inositol 4-phosphate (1-18:0, 2-16:1) | cell envelope | 2.7.1.67 | G8BUU5_TETPH | -
PI 4-P 5-kinase (1-18:0, 2-16:1), cell envelope | ATP + 1-phosphatidyl-1D-myo-inositol 4-phosphate (1-18:0, 2-16:1) -> H+ + ADP + 1-phosphatidyl-1D-myo-inositol 4,5-bisphosphate (1-18:0, 2-16:1) | cell envelope | 2.7.1.68 | G8BZY3_TETPH | -
PI 4,5-P2 phosphatase (1-18:0, 2-16:1), cell envelope | 1-phosphatidyl-1D-myo-inositol 4,5-bisphosphate (1-18:0, 2-16:1) + H2O -> 1-phosphatidyl-1D-myo-inositol 4-phosphate (1-18:0, 2-16:1) + phosphate | cell envelope | 3.1.3.-, 3.1.3.36 | G8BPN7_TETPH or G8BV77_TETPH or G8BZV2_TETPH | -
PI 4-P phosphatase (1-18:0, 2-16:1), cell envelope | 1-phosphatidyl-1D-myo-inositol 4-phosphate (1-18:0, 2-16:1) + H2O -> 1-phosphatidyl-1D-myo-inositol (1-18:0, 2-16:1) + phosphate | cell envelope | 3.1.3.-, 3.1.3.36 | G8BPN7_TETPH or G8BV77_TETPH or G8BZV2_TETPH | -
PI 3,5-P2 phosphatase (1-18:1, 2-16:1), cell envelope | H2O + 1-phosphatidyl-1D-myo-inositol 3,5-bisphosphate (1-18:1, 2-16:1) -> phosphate + 1-phosphatidyl-1D-myo-inositol 3-phosphate (1-18:1, 2-16:1) | cell envelope | 3.1.3.-, 3.1.3.36 | G8BPN7_TETPH or G8BV77_TETPH or G8BZV2_TETPH | -
PI 3-P phosphatase (1-18:1, 2-16:1), cell envelope | H2O + 1-phosphatidyl-1D-myo-inositol 3-phosphate (1-18:1, 2-16:1) -> 1-phosphatidyl-1D-myo-inositol (1-18:1, 2-16:1) + phosphate | cell envelope | 3.1.3.-, 3.1.3.36 | G8BPN7_TETPH or G8BV77_TETPH or G8BZV2_TETPH | -
phosphatidylinositol 4-kinase (1-18:1, 2-16:1), cell envelope | ATP + 1-phosphatidyl-1D-myo-inositol (1-18:1, 2-16:1) -> H+ + ADP + 1-phosphatidyl-1D-myo-inositol 4-phosphate (1-18:1, 2-16:1) | cell envelope | 2.7.1.67 | G8BUU5_TETPH | -
PI 4-P 5-kinase (1-18:1, 2-16:1), cell envelope | ATP + 1-phosphatidyl-1D-myo-inositol 4-phosphate (1-18:1, 2-16:1) -> H+ + ADP + 1-phosphatidyl-1D-myo-inositol 4,5-bisphosphate (1-18:1, 2-16:1) | cell envelope | 2.7.1.68 | G8BZY3_TETPH | -
PI 4,5-P2 phosphatase (1-18:1, 2-16:1), cell envelope | 1-phosphatidyl-1D-myo-inositol 4,5-bisphosphate (1-18:1, 2-16:1) + H2O -> 1-phosphatidyl-1D-myo-inositol 4-phosphate (1-18:1, 2-16:1) + phosphate | cell envelope | 3.1.3.-, 3.1.3.36 | G8BPN7_TETPH or G8BV77_TETPH or G8BZV2_TETPH | -
PI 4-P phosphatase (1-18:1, 2-16:1), cell envelope | 1-phosphatidyl-1D-myo-inositol 4-phosphate (1-18:1, 2-16:1) + H2O -> 1-phosphatidyl-1D-myo-inositol (1-18:1, 2-16:1) + phosphate | cell envelope | 3.1.3.-, 3.1.3.36 | G8BPN7_TETPH or G8BV77_TETPH or G8BZV2_TETPH | -
PI 3,5-P2 phosphatase (1-16:0, 2-18:1), cell envelope | H2O + 1-phosphatidyl-1D-myo-inositol 3,5-bisphosphate (1-16:0, 2-18:1) -> phosphate + 1-phosphatidyl-1D-myo-inositol 3-phosphate (1-16:0, 2-18:1) | cell envelope | 3.1.3.-, 3.1.3.36 | G8BPN7_TETPH or G8BV77_TETPH or G8BZV2_TETPH | -
PI 3-P phosphatase (1-16:0, 2-18:1), cell envelope | H2O + 1-phosphatidyl-1D-myo-inositol 3-phosphate (1-16:0, 2-18:1) -> 1-phosphatidyl-1D-myo-inositol (1-16:0, 2-18:1) + phosphate | cell envelope | 3.1.3.-, 3.1.3.36 | G8BPN7_TETPH or G8BV77_TETPH or G8BZV2_TETPH | -
phosphatidylinositol 4-kinase (1-16:0, 2-18:1), cell envelope | ATP + 1-phosphatidyl-1D-myo-inositol (1-16:0, 2-18:1) -> H+ + ADP + 1-phosphatidyl-1D-myo-inositol 4-phosphate (1-16:0, 2-18:1) | cell envelope | 2.7.1.67 | G8BUU5_TETPH | -
PI 4-P 5-kinase (1-16:0, 2-18:1), cell envelope | ATP + 1-phosphatidyl-1D-myo-inositol 4-phosphate (1-16:0, 2-18:1) -> H+ + ADP + 1-phosphatidyl-1D-myo-inositol 4,5-bisphosphate (1-16:0, 2-18:1) | cell envelope | 2.7.1.68 | G8BZY3_TETPH | -
PI 4,5-P2 phosphatase (1-16:0, 2-18:1), cell envelope | 1-phosphatidyl-1D-myo-inositol 4,5-bisphosphate (1-16:0, 2-18:1) + H2O -> 1-phosphatidyl-1D-myo-inositol 4-phosphate (1-16:0, 2-18:1) + phosphate | cell envelope | 3.1.3.-, 3.1.3.36 | G8BPN7_TETPH or G8BV77_TETPH or G8BZV2_TETPH | -
PI 4-P phosphatase (1-16:0, 2-18:1), cell envelope | 1-phosphatidyl-1D-myo-inositol 4-phosphate (1-16:0, 2-18:1) + H2O -> 1-phosphatidyl-1D-myo-inositol (1-16:0, 2-18:1) + phosphate | cell envelope | 3.1.3.-, 3.1.3.36 | G8BPN7_TETPH or G8BV77_TETPH or G8BZV2_TETPH | -
PI 3,5-P2 phosphatase (1-16:1, 2-18:1), cell envelope | H2O + 1-phosphatidyl-1D-myo-inositol 3,5-bisphosphate (1-16:1, 2-18:1) -> phosphate + 1-phosphatidyl-1D-myo-inositol 3-phosphate (1-16:1, 2-18:1) | cell envelope | 3.1.3.-, 3.1.3.36 | G8BPN7_TETPH or G8BV77_TETPH or G8BZV2_TETPH | -
PI 3-P phosphatase (1-16:1, 2-18:1), cell envelope | H2O + 1-phosphatidyl-1D-myo-inositol 3-phosphate (1-16:1, 2-18:1) -> 1-phosphatidyl-1D-myo-inositol (1-16:1, 2-18:1) + phosphate | cell envelope | 3.1.3.-, 3.1.3.36 | G8BPN7_TETPH or G8BV77_TETPH or G8BZV2_TETPH | -
phosphatidylinositol 4-kinase (1-16:1, 2-18:1), cell envelope | ATP + 1-phosphatidyl-1D-myo-inositol (1-16:1, 2-18:1) -> H+ + ADP + 1-phosphatidyl-1D-myo-inositol 4-phosphate (1-16:1, 2-18:1) | cell envelope | 2.7.1.67 | G8BUU5_TETPH | -
PI 4-P 5-kinase (1-16:1, 2-18:1), cell envelope | ATP + 1-phosphatidyl-1D-myo-inositol 4-phosphate (1-16:1, 2-18:1) -> H+ + ADP + 1-phosphatidyl-1D-myo-inositol 4,5-bisphosphate (1-16:1, 2-18:1) | cell envelope | 2.7.1.68 | G8BZY3_TETPH | -
PI 4,5-P2 phosphatase (1-16:1, 2-18:1), cell envelope | 1-phosphatidyl-1D-myo-inositol 4,5-bisphosphate (1-16:1, 2-18:1) + H2O -> 1-phosphatidyl-1D-myo-inositol 4-phosphate (1-16:1, 2-18:1) + phosphate | cell envelope | 3.1.3.-, 3.1.3.36 | G8BPN7_TETPH or G8BV77_TETPH or G8BZV2_TETPH | -
PI 4-P phosphatase (1-16:1, 2-18:1), cell envelope | 1-phosphatidyl-1D-myo-inositol 4-phosphate (1-16:1, 2-18:1) + H2O -> 1-phosphatidyl-1D-myo-inositol (1-16:1, 2-18:1) + phosphate | cell envelope | 3.1.3.-, 3.1.3.36 | G8BPN7_TETPH or G8BV77_TETPH or G8BZV2_TETPH | -
PI 3,5-P2 phosphatase (1-18:0, 2-18:1), cell envelope | H2O + 1-phosphatidyl-1D-myo-inositol 3,5-bisphosphate (1-18:0, 2-18:1) -> phosphate + 1-phosphatidyl-1D-myo-inositol 3-phosphate (1-18:0, 2-18:1) | cell envelope | 3.1.3.-, 3.1.3.36 | G8BPN7_TETPH or G8BV77_TETPH or G8BZV2_TETPH | -
PI 3-P phosphatase (1-18:0, 2-18:1), cell envelope | H2O + 1-phosphatidyl-1D-myo-inositol 3-phosphate (1-18:0, 2-18:1) -> 1-phosphatidyl-1D-myo-inositol (1-18:0, 2-18:1) + phosphate | cell envelope | 3.1.3.-, 3.1.3.36 | G8BPN7_TETPH or G8BV77_TETPH or G8BZV2_TETPH | -
phosphatidylinositol 4-kinase (1-18:0, 2-18:1), cell envelope | ATP + 1-phosphatidyl-1D-myo-inositol (1-18:0, 2-18:1) -> H+ + ADP + 1-phosphatidyl-1D-myo-inositol 4-phosphate (1-18:0, 2-18:1) | cell envelope | 2.7.1.67 | G8BUU5_TETPH | -
PI 4-P 5-kinase (1-18:0, 2-18:1), cell envelope | ATP + 1-phosphatidyl-1D-myo-inositol 4-phosphate (1-18:0, 2-18:1) -> H+ + ADP + 1-phosphatidyl-1D-myo-inositol 4,5-bisphosphate (1-18:0, 2-18:1) | cell envelope | 2.7.1.68 | G8BZY3_TETPH | -
PI 4,5-P2 phosphatase (1-18:0, 2-18:1), cell envelope | 1-phosphatidyl-1D-myo-inositol 4,5-bisphosphate (1-18:0, 2-18:1) + H2O -> 1-phosphatidyl-1D-myo-inositol 4-phosphate (1-18:0, 2-18:1) + phosphate | cell envelope | 3.1.3.-, 3.1.3.36 | G8BPN7_TETPH or G8BV77_TETPH or G8BZV2_TETPH | -
PI 4-P phosphatase (1-18:0, 2-18:1), cell envelope | 1-phosphatidyl-1D-myo-inositol 4-phosphate (1-18:0, 2-18:1) + H2O -> 1-phosphatidyl-1D-myo-inositol (1-18:0, 2-18:1) + phosphate | cell envelope | 3.1.3.-, 3.1.3.36 | G8BPN7_TETPH or G8BV77_TETPH or G8BZV2_TETPH | -
PI 3,5-P2 phosphatase (1-18:1, 2-18:1), cell envelope | H2O + 1-phosphatidyl-1D-myo-inositol 3,5-bisphosphate (1-18:1, 2-18:1) -> phosphate + 1-phosphatidyl-1D-myo-inositol 3-phosphate (1-18:1, 2-18:1) | cell envelope | 3.1.3.-, 3.1.3.36 | G8BPN7_TETPH or G8BV77_TETPH or G8BZV2_TETPH | -
PI 3-P phosphatase (1-18:1, 2-18:1), cell envelope | H2O + 1-phosphatidyl-1D-myo-inositol 3-phosphate (1-18:1, 2-18:1) -> 1-phosphatidyl-1D-myo-inositol (1-18:1, 2-18:1) + phosphate | cell envelope | 3.1.3.-, 3.1.3.36 | G8BPN7_TETPH or G8BV77_TETPH or G8BZV2_TETPH | -
phosphatidylinositol 4-kinase (1-18:1, 2-18:1), cell envelope | ATP + 1-phosphatidyl-1D-myo-inositol (1-18:1, 2-18:1) -> H+ + ADP + 1-phosphatidyl-1D-myo-inositol 4-phosphate (1-18:1, 2-18:1) | cell envelope | 2.7.1.67 | G8BUU5_TETPH | -
PI 4-P 5-kinase (1-18:1, 2-18:1), cell envelope | ATP + 1-phosphatidyl-1D-myo-inositol 4-phosphate (1-18:1, 2-18:1) -> H+ + ADP + 1-phosphatidyl-1D-myo-inositol 4,5-bisphosphate (1-18:1, 2-18:1) | cell envelope | 2.7.1.68 | G8BZY3_TETPH | -
PI 4,5-P2 phosphatase (1-18:1, 2-18:1), cell envelope | 1-phosphatidyl-1D-myo-inositol 4,5-bisphosphate (1-18:1, 2-18:1) + H2O -> 1-phosphatidyl-1D-myo-inositol 4-phosphate (1-18:1, 2-18:1) + phosphate | cell envelope | 3.1.3.-, 3.1.3.36 | G8BPN7_TETPH or G8BV77_TETPH or G8BZV2_TETPH | -

Subsystem: Inositol phosphate metabolism